Pathway: Basal transcription factors - Fopius arisanus
KEGG pathway fas03022
Organism: Fopius arisanus (Eukaryotes > Animals > Insects > Hymenoptera)
Projected from a reference pathway through KEGG orthologs, so not all of it need apply to this organism.
Class: Genetic Information Processing > Transcription

[Genes]
* TfIIA-L (105271744): transcription initiation factor IIA subunit 1 [K03122]
* TfIIA-S (105264447): transcription initiation factor IIA subunit 2 [K03123]
* TfIIB (105266663): transcription initiation factor IIB [K03124]
* Trf2 (105266171): TATA box-binding protein-like protein 1 [K03120]
* Tbp (105269394): TATA-box-binding protein [K03120]
* Taf2 (105263049): transcription initiation factor TFIID subunit 2 [K03128]
* Taf7 (105266982): transcription initiation factor TFIID subunit 7 [K03132]
* Taf8 (105273191): transcription initiation factor TFIID subunit 8-like isoform X1 [K14649]
* Taf3 (105268940): transcription initiation factor TFIID subunit 3 [K14650]
* 105268526: transcription initiation factor TFIID subunit 10-like [K03134]
* wda (105266507): TAF5-like RNA polymerase II p300/CBP-associated factor-associated factor 65 kDa subunit 5L [K03130]
* Taf5 (105267965): transcription initiation factor TFIID subunit 5 [K03130]
* 105274041: transcription initiation factor TFIID subunit 4-like isoform X1 [K03129]
* Taf12 (105269730): transcription initiation factor TFIID subunit 12 isoform X1 [K03126]
* 105265407: transcription initiation factor TFIID subunit 6-like [K03131]
* 105269240: uncharacterized protein LOC105269240 [K03131]
* Taf9 (105265347): transcription initiation factor TFIID subunit 9 [K03133]
* Taf11 (105263883): transcription initiation factor TFIID subunit 11 [K03135]
* Taf13 (105266584): transcription initiation factor TFIID subunit 13 isoform X1 [K03127]
* TfIIEalpha (105264973): general transcription factor IIE subunit 1 [K03136]
* TfIIEbeta (105264304): transcription initiation factor IIE subunit beta [K03137]
* TfIIFalpha (105273190): general transcription factor IIF subunit 1 [K03138]
* TfIIFbeta (105273046): general transcription factor IIF subunit 2 [K03139; EC 5.6.2.-]
* Tfb1 (105269902): general transcription factor IIH subunit 1 [K03141]
* Ssl1 (105263021): general transcription factor IIH subunit 2 [K03142]
* Tfb4 (105273488): general transcription factor IIH subunit 3 [K03143]
* mrn (105266272): general transcription factor IIH subunit 4 [K03144]
* hay (105270073): DNA excision repair protein haywire [K10843; EC 5.6.2.4]
* Xpd (105267566): TFIIH basal transcription factor complex helicase XPD subunit [K10844; EC 5.6.2.3]
* Tfb5 (105266157): general transcription factor IIH subunit 5 [K10845]
* Cdk7 (105273679): cyclin-dependent kinase 7 [K02202; EC 2.7.11.22, 2.7.11.23]
* Mat1 (105266545): CDK-activating kinase assembly factor MAT1 [K10842]
* CycH (105270765): cyclin-H [K06634]
